Organism: Arabidopsis thaliana
Source: MapMan bin assignment (PLAZA 5.0)

Genes assigned to this bin (2):
- ROL5 (repressor of lrx1)
- AT1G76170 (2-thiocytidine tRNA biosynthesis protein, TtcA)

MapMan bin: RNA processing > RNA modification > thiolation > CTU1-URM1 pathway > CTU1-CTU2 tRNA thiouridylase complex > component CTU1
Identifier: 16.5.5.1.4.1
Parent bin: RNA processing > RNA modification > thiolation > CTU1-URM1 pathway > CTU1-CTU2 tRNA thiouridylase complex
